Organism: Rattus norvegicus (translated from human by orthology)
Evidence: text mining, prediction, high-throughput screens or automatic expansion of pathway diagrams; not curated as such by hand

Text-mined or predicted regulation:
1. Phosphorylation at Ser866 by Cdk1 [KEA; PMID 17570479]; Mapk8 [KEA; PMID 17570479]
2. Phosphorylation at Ser2496 by Cdk1 [KEA; PMID 17570479]; Mapk8 [KEA; PMID 17570479]

Target: Nf1
Identifier: P97526
Protein name: Neurofibromin